# Protein biosynthesis > translation initiation > Pre-Initiation Complex (PIC) module > eIF2 Met-tRNA binding factor activity > eIF2-GDP recycling complex (eIF2B) > component eIF2B-delta

Organism: Physcomitrium patens
Source: MapMan bin assignment (PLAZA 5.0)

Genes assigned to this bin (1):
- LOC112272729 (uncharacterized LOC112272729)

Identifier: 17.4.1.2.3.4
Parent bin: Protein biosynthesis > translation initiation > Pre-Initiation Complex (PIC) module > eIF2 Met-tRNA binding factor activity > eIF2-GDP recycling complex (eIF2B)
